Organism: Mus musculus
Source: Rat Genome Database disease ontology annotations
Evidence codes: ISO sequence orthology

Genes annotated directly (1):
- Donson (downstream neighbor of SON): ISO from OMIM; ISO from ClinVar PMID:25741868

Disease: microcephaly-micromelia syndrome
A syndrome that is characterized by intrauterine growth retardation (IUGR), marked microcephaly, craniosynostosis, and severe malformation of the limbs, especially the arms and that has material basis in homozygous mutation in the DONSON gene on chromosome 21q22. Biallelic mutation in the DONSON gene can also cause microcephaly, short stature, and limb abnormalities, a less severe disorder.
Identifier: DOID:0081432
Parent terms: is a microcephaly; is a syndrome; is a osteochondrodysplasia
